Fatty acid elongation - Temnothorax americanus
KEGG pathway tame00062
Organism: Temnothorax americanus (Eukaryotes > Animals > Insects > Hymenoptera)
Projected from a reference pathway through KEGG orthologs, so not all of it need apply to this organism.
Only part of this genome's gene assignments is listed here.
Class: Metabolism > Lipid metabolism

[Fatty acid elongation in mitochondria (module M00085, complete in this genome)]
Step 1: Acyl-CoA + Acetyl-CoA => 3-Oxoacyl-CoA. Acyl-CoA + Acetyl-CoA <=> CoA + 3-Oxoacyl-CoA (R00391, EC 2.3.1.16). Catalysed by acetyl-CoA acyltransferase 2: Yip2 (143897016); acetyl-CoA acyltransferase: Mtpbeta (143901225).
Step 2: 3-Oxoacyl-CoA <=> (3S)-3-Hydroxyacyl-CoA. (3S)-3-Hydroxyacyl-CoA + NAD+ <=> 3-Oxoacyl-CoA + NADH + H+ (R01778, EC 1.1.1.211). Catalysed by enoyl-CoA hydratase / long-chain 3-hydroxyacyl-CoA dehydrogenase: Mtpalpha (143897728).
Step 3: (3S)-3-Hydroxyacyl-CoA <=> trans-2,3-Dehydroacyl-CoA. (3S)-3-Hydroxyacyl-CoA <=> trans-2,3-Dehydroacyl-CoA + H2O (R02685, EC 4.2.1.17). Catalysed by enoyl-CoA hydratase: Echs1 (143908633); enoyl-CoA hydratase / long-chain 3-hydroxyacyl-CoA dehydrogenase: Mtpalpha.
Step 4: trans-2,3-Dehydroacyl-CoA => Acyl-CoA. Acyl-CoA + NADP+ <=> trans-2,3-Dehydroacyl-CoA + NADPH + H+ (R07162, EC 1.3.1.38). Catalysed by mitochondrial enoyl-[acyl-carrier protein] reductase / trans-2-enoyl-CoA reductase: 143896356.
Step 5: From the substrate of step 1: Butanoyl-CoA + Acetyl-CoA => 3-Oxohexanoyl-CoA. Acetyl-CoA + Butanoyl-CoA <=> CoA + 3-Oxohexanoyl-CoA (R01177, EC 2.3.1.16). Catalysed by acetyl-CoA acyltransferase 2: Yip2; acetyl-CoA acyltransferase: Mtpbeta.
Step 6: 3-Oxohexanoyl-CoA <=> (S)-Hydroxyhexanoyl-CoA. (S)-Hydroxyhexanoyl-CoA + NAD+ <=> 3-Oxohexanoyl-CoA + NADH + H+ (R04748, EC 1.1.1.211). Catalysed by enoyl-CoA hydratase / long-chain 3-hydroxyacyl-CoA dehydrogenase: Mtpalpha.
Step 7: (S)-Hydroxyhexanoyl-CoA <=> trans-Hex-2-enoyl-CoA. (S)-Hydroxyhexanoyl-CoA <=> trans-Hex-2-enoyl-CoA + H2O (R04749, EC 4.2.1.17). Catalysed by enoyl-CoA hydratase: Echs1; enoyl-CoA hydratase / long-chain 3-hydroxyacyl-CoA dehydrogenase: Mtpalpha.
Step 8: trans-Hex-2-enoyl-CoA => Hexanoyl-CoA. trans-Hex-2-enoyl-CoA + NADPH + H+ <=> Hexanoyl-CoA + NADP+ (R06985, EC 1.3.1.38). Catalysed by mitochondrial enoyl-[acyl-carrier protein] reductase / trans-2-enoyl-CoA reductase: 143896356.
Step 9: Hexanoyl-CoA + Acetyl-CoA => 3-Oxooctanoyl-CoA. Hexanoyl-CoA + Acetyl-CoA <=> CoA + 3-Oxooctanoyl-CoA (R04747, EC 2.3.1.16). Catalysed by acetyl-CoA acyltransferase 2: Yip2; acetyl-CoA acyltransferase: Mtpbeta.
Step 10: 3-Oxooctanoyl-CoA <=> (S)-3-Hydroxyoctanoyl-CoA. (S)-3-Hydroxyoctanoyl-CoA + NAD+ <=> 3-Oxooctanoyl-CoA + NADH + H+ (R04745, EC 1.1.1.211). Catalysed by enoyl-CoA hydratase / long-chain 3-hydroxyacyl-CoA dehydrogenase: Mtpalpha.
Step 11: (S)-3-Hydroxyoctanoyl-CoA <=> trans-Oct-2-enoyl-CoA. (S)-3-Hydroxyoctanoyl-CoA <=> trans-Oct-2-enoyl-CoA + H2O (R04746, EC 4.2.1.17). Catalysed by enoyl-CoA hydratase: Echs1; enoyl-CoA hydratase / long-chain 3-hydroxyacyl-CoA dehydrogenase: Mtpalpha.
Step 12: trans-Oct-2-enoyl-CoA => Octanoyl-CoA. Octanoyl-CoA + NADP+ <=> trans-Oct-2-enoyl-CoA + NADPH + H+ (R03776, EC 1.3.1.38). Catalysed by mitochondrial enoyl-[acyl-carrier protein] reductase / trans-2-enoyl-CoA reductase: 143896356.
Step 13: Octanoyl-CoA + Acetyl-CoA => 3-Oxodecanoyl-CoA. Octanoyl-CoA + Acetyl-CoA <=> CoA + 3-Oxodecanoyl-CoA (R03778, EC 2.3.1.16). Catalysed by acetyl-CoA acyltransferase 2: Yip2; acetyl-CoA acyltransferase: Mtpbeta.
Step 14: 3-Oxodecanoyl-CoA <=> (S)-Hydroxydecanoyl-CoA. (S)-Hydroxydecanoyl-CoA + NAD+ <=> 3-Oxodecanoyl-CoA + NADH + H+ (R04743, EC 1.1.1.211). Catalysed by enoyl-CoA hydratase / long-chain 3-hydroxyacyl-CoA dehydrogenase: Mtpalpha.
Step 15: (S)-Hydroxydecanoyl-CoA <=> trans-Dec-2-enoyl-CoA. (S)-Hydroxydecanoyl-CoA <=> trans-Dec-2-enoyl-CoA + H2O (R04744, EC 4.2.1.17). Catalysed by enoyl-CoA hydratase: Echs1; enoyl-CoA hydratase / long-chain 3-hydroxyacyl-CoA dehydrogenase: Mtpalpha.
Step 16: trans-Dec-2-enoyl-CoA => Decanoyl-CoA. Decanoyl-CoA + NADP+ <=> trans-Dec-2-enoyl-CoA + NADPH + H+ (R04753, EC 1.3.1.38). Catalysed by mitochondrial enoyl-[acyl-carrier protein] reductase / trans-2-enoyl-CoA reductase: 143896356.
Step 17: Decanoyl-CoA + Acetyl-CoA => 3-Oxododecanoyl-CoA. Decanoyl-CoA + Acetyl-CoA <=> CoA + 3-Oxododecanoyl-CoA (R04742, EC 2.3.1.16). Catalysed by acetyl-CoA acyltransferase 2: Yip2; acetyl-CoA acyltransferase: Mtpbeta.
Step 18: 3-Oxododecanoyl-CoA <=> (S)-3-Hydroxydodecanoyl-CoA. (S)-3-Hydroxydodecanoyl-CoA + NAD+ <=> 3-Oxododecanoyl-CoA + NADH + H+ (R04741, EC 1.1.1.211). Catalysed by enoyl-CoA hydratase / long-chain 3-hydroxyacyl-CoA dehydrogenase: Mtpalpha.
Step 19: (S)-3-Hydroxydodecanoyl-CoA <=> 2-trans-Dodecenoyl-CoA. (S)-3-Hydroxydodecanoyl-CoA <=> 2-trans-Dodecenoyl-CoA + H2O (R04170, EC 4.2.1.17). Catalysed by enoyl-CoA hydratase: Echs1; enoyl-CoA hydratase / long-chain 3-hydroxyacyl-CoA dehydrogenase: Mtpalpha.
Step 20: 2-trans-Dodecenoyl-CoA => Lauroyl-CoA. Lauroyl-CoA + NADP+ <=> 2-trans-Dodecenoyl-CoA + NADPH + H+ (R03856, EC 1.3.1.38). Catalysed by mitochondrial enoyl-[acyl-carrier protein] reductase / trans-2-enoyl-CoA reductase: 143896356.
Step 21: Lauroyl-CoA + Acetyl-CoA => 3-Oxotetradecanoyl-CoA. Lauroyl-CoA + Acetyl-CoA <=> CoA + 3-Oxotetradecanoyl-CoA (R03858, EC 2.3.1.16). Catalysed by acetyl-CoA acyltransferase 2: Yip2; acetyl-CoA acyltransferase: Mtpbeta.
Step 22: 3-Oxotetradecanoyl-CoA <=> (S)-3-Hydroxytetradecanoyl-CoA. (S)-3-Hydroxytetradecanoyl-CoA + NAD+ <=> 3-Oxotetradecanoyl-CoA + NADH (R04739, EC 1.1.1.211). Catalysed by enoyl-CoA hydratase / long-chain 3-hydroxyacyl-CoA dehydrogenase: Mtpalpha.
Step 23: (S)-3-Hydroxytetradecanoyl-CoA <=> trans-Tetradec-2-enoyl-CoA. (S)-3-Hydroxytetradecanoyl-CoA <=> trans-Tetradec-2-enoyl-CoA + H2O (R04740, EC 4.2.1.17). Catalysed by enoyl-CoA hydratase: Echs1; enoyl-CoA hydratase / long-chain 3-hydroxyacyl-CoA dehydrogenase: Mtpalpha.
Step 24: trans-Tetradec-2-enoyl-CoA => Tetradecanoyl-CoA. Tetradecanoyl-CoA + NADP+ <=> trans-Tetradec-2-enoyl-CoA + NADPH + H+ (R03989, EC 1.3.1.38). Catalysed by mitochondrial enoyl-[acyl-carrier protein] reductase / trans-2-enoyl-CoA reductase: 143896356.
Step 25: Tetradecanoyl-CoA + Acetyl-CoA => 3-Oxopalmitoyl-CoA. Tetradecanoyl-CoA + Acetyl-CoA <=> CoA + 3-Oxopalmitoyl-CoA (R03991, EC 2.3.1.16). Catalysed by acetyl-CoA acyltransferase 2: Yip2; acetyl-CoA acyltransferase: Mtpbeta.
Step 26: 3-Oxopalmitoyl-CoA <=> (S)-3-Hydroxyhexadecanoyl-CoA. (S)-3-Hydroxyhexadecanoyl-CoA + NAD+ <=> 3-Oxopalmitoyl-CoA + NADH + H+ (R04737, EC 1.1.1.211). Catalysed by enoyl-CoA hydratase / long-chain 3-hydroxyacyl-CoA dehydrogenase: Mtpalpha.
Step 27: (S)-3-Hydroxyhexadecanoyl-CoA <=> trans-Hexadec-2-enoyl-CoA. (S)-3-Hydroxyhexadecanoyl-CoA <=> trans-Hexadec-2-enoyl-CoA + H2O (R04738, EC 4.2.1.17). Catalysed by enoyl-CoA hydratase: Echs1; enoyl-CoA hydratase / long-chain 3-hydroxyacyl-CoA dehydrogenase: Mtpalpha.
Step 28: trans-Hexadec-2-enoyl-CoA => Palmitoyl-CoA. Palmitoyl-CoA + NADP+ <=> trans-Hexadec-2-enoyl-CoA + NADPH + H+ (R01278, EC 1.3.1.38). Catalysed by mitochondrial enoyl-[acyl-carrier protein] reductase / trans-2-enoyl-CoA reductase: 143896356.

[Further reactions]
  Palmitoyl-CoA => Hexadecanoic acid. Palmitoyl-CoA + H2O <=> CoA + Hexadecanoic acid (R01274, EC 3.1.2.22). Catalysed by palmitoyl-protein thioesterase: Ppt1 (143900791).
  Malonyl-CoA + Very-long-chain acyl-CoA => Very-long-chain 3-oxoacyl-CoA. Very-long-chain acyl-CoA + Malonyl-CoA <=> Very-long-chain 3-oxoacyl-CoA + CO2 + CoA (R10825, EC 2.3.1.199). Catalysed by elongation of very long chain fatty acids protein 6: 143901791; elongation of very long chain fatty acids protein 4: 143893987; elongation of very long chain fatty acids protein 7: 143899602, 143900336.
  Very-long-chain (3R)-3-hydroxyacyl-CoA => Very-long-chain trans-2,3-dehydroacyl-CoA. Very-long-chain (3R)-3-hydroxyacyl-CoA <=> Very-long-chain trans-2,3-dehydroacyl-CoA + H2O (R10827, EC 4.2.1.134). Catalysed by very-long-chain (3R)-3-hydroxyacyl-CoA dehydratase: Hacd2 (143896173), Hacd1 (143903953).
  Very-long-chain trans-2,3-dehydroacyl-CoA => Long-chain acyl-CoA. Very-long-chain acyl-CoA + NADP+ <=> Very-long-chain trans-2,3-dehydroacyl-CoA + NADPH + H+ (R10828, EC 1.3.1.93). Catalysed by very-long-chain enoyl-CoA reductase: 143906377.

[Modules complete in this genome]
  Fatty acid elongation in mitochondria (M00085)
